Organism: Leucobacter triazinivorans JW-1, genome GCF_004208635.1 (Actinomycetota); 14 of 18 orthologous groups of one pathway present.

- GlpA, Glycerol-3-phosphate dehydrogenase (COG0578; EC 1.1.5.3): EVS81_RS01815 (WP_240739918.1, 573 aa)
  a quinone + sn-glycerol 3-phosphate = dihydroxyacetone phosphate + a quinol
- GpsA, Glycerol-3-phosphate dehydrogenase (COG0240; EC 1.1.1.94): EVS81_RS15315 (WP_130111124.1, 373 aa)
  (1) sn-glycerol 3-phosphate + NAD(+) = dihydroxyacetone phosphate + NADH + H(+). (2) sn-glycerol 3-phosphate + NADP(+) = dihydroxyacetone phosphate + NADPH + H(+)
- PksG, 3-hydroxy-3-methylglutaryl CoA synthase (COG3425; EC 2.3.3.10): EVS81_RS04310 (WP_130109288.1, 400 aa)
  acetoacetyl-CoA + acetyl-CoA + H2O = (3S)-3-hydroxy-3-methylglutaryl-CoA + CoA + H(+)
- HMG1, Hydroxymethylglutaryl-CoA reductase (COG1257; EC 1.1.1.34): EVS81_RS04305 (WP_130109287.1, 356 aa)
  (R)-mevalonate + 2 NADP(+) + CoA = (3S)-3-hydroxy-3-methylglutaryl-CoA + 2 NADPH + 2 H(+)
- ERG12, Mevalonate kinase (COG1577; EC 2.7.1.36): EVS81_RS04285 (WP_130109283.1, 332 aa), EVS81_RS04295 (WP_130109285.1, 382 aa)
  (R)-mevalonate + ATP = (R)-5-phosphomevalonate + ADP + H(+)
- MVD1, Mevalonate pyrophosphate decarboxylase (COG3407; EC 4.1.1.33): EVS81_RS04290 (WP_130109284.1, 354 aa)
  (R)-5-diphosphomevalonate + ATP = isopentenyl diphosphate + ADP + CO2 + phosphate
- LldD, Isopentenyl-diphosphate delta-isomerase (COG1304; EC 5.3.3.2): EVS81_RS04300 (WP_240739961.1, 360 aa), EVS81_RS09755 (WP_130110224.1, 421 aa), EVS81_RS11980 (WP_130110594.1, 394 aa)
  isopentenyl diphosphate = dimethylallyl diphosphate
- Dxr, 1-deoxy-D-xylulose 5-phosphate reductoisomerase (COG0743; EC 1.1.1.267): EVS81_RS04595 (WP_130109337.1, 363 aa)
  2-C-methyl-D-erythritol 4-phosphate + NADP(+) = 1-deoxy-D-xylulose 5-phosphate + NADPH + H(+)
- IspA, Geranylgeranyl pyrophosphate synthase (COG0142; EC 2.5.1.10): EVS81_RS07635 (WP_130109850.1, 387 aa), EVS81_RS10415 (WP_130111401.1, 336 aa), EVS81_RS14655 (WP_130111029.1, 366 aa)
  isopentenyl diphosphate + (2E)-geranyl diphosphate = (2E,6E)-farnesyl diphosphate + diphosphate
- IspD, 2-C-methyl-D-erythritol 4-phosphate cytidylyltransferase (COG1211; EC 2.7.7.60): EVS81_RS15885 (WP_130109701.1, 263 aa)
  2-C-methyl-D-erythritol 4-phosphate + CTP + H(+) = 4-CDP-2-C-methyl-D-erythritol + diphosphate
- IspE, 4-diphosphocytidyl-2-C-methyl-D-erythritol 2-phosphate synthase (COG1947; EC 2.7.1.148): EVS81_RS13180 (WP_130110776.1, 310 aa)
  4-CDP-2-C-methyl-D-erythritol + ATP = 4-CDP-2-C-methyl-D-erythritol 2-phosphate + ADP + H(+)
- IspF, 2-C-methyl-D-erythritol 2,4-cyclodiphosphate synthase (COG0245; EC 4.6.1.12): EVS81_RS15890 (WP_240740016.1, 161 aa)
  4-CDP-2-C-methyl-D-erythritol 2-phosphate = 2-C-methyl-D-erythritol 2,4-cyclic diphosphate + CMP
- IspG, 4-hydroxy-3-methylbut-2-enyl diphosphate synthase IspG/GcpE (COG0821; EC 1.17.7.1;EC 1.17.7.3): EVS81_RS04585 (WP_205879387.1, 383 aa)
  (2E)-4-hydroxy-3-methylbut-2-enyl diphosphate + 2 oxidized [2Fe-2S]-[ferredoxin] + H2O = 2-C-methyl-D-erythritol 2,4-cyclic diphosphate + 2 reduced [2Fe-2S]-[ferredoxin] + H(+); (2E)-4-hydroxy-3-methylbut-2-enyl diphosphate + oxidized [flavodoxin] + H2O + 2 H(+) = 2-C-methyl-D-erythritol 2,4-cyclic diphosphate + reduced [flavodoxin]
- IspH, 4-Hydroxy-3-methylbut-2-enyl diphosphate reductase IspH (COG0761; EC 1.17.7.4): EVS81_RS05360 (WP_130111299.1, 344 aa)
  (1) isopentenyl diphosphate + 2 oxidized [2Fe-2S]-[ferredoxin] + H2O = (2E)-4-hydroxy-3-methylbut-2-enyl diphosphate + 2 reduced [2Fe-2S]-[ferredoxin] + 2 H(+). (2) dimethylallyl diphosphate + 2 oxidized [2Fe-2S]-[ferredoxin] + H2O = (2E)-4-hydroxy-3-methylbut-2-enyl diphosphate + 2 reduced [2Fe-2S]-[ferredoxin] + 2 H(+)
Not found in this genome: DAK1 (COG2376), GldA (COG0371), ERG8 (COG3890), Idi (COG1443)

Pathway or system: Isoprenoid biosynthesis.
